Cysteine Metabolism in Thauera aminoaromatica S2
Subsystem of EMBL GEMs Thauera aminoaromatica S2, a genome-scale metabolic model of Thauera aminoaromatica S2. It holds 12 reactions and 20 genes.
The model file names no subsystems; reactions are grouped by the subsystem or pathway that their identifiers have in BiGG, VMH, KEGG or MetaCyc, so a group may be only a fragment of its pathway.

1. Alanyl aminopeptidase (cys-gly), EC 3.4.13.18
   Cys-Gly + H2O => L-Cysteine + Glycine  (cytosol)
   Genes: WP_004300522.1 or WP_004300555.1 or WP_004315116.1

2. Cysteine Desulfhydrase, EC 4.4.1.8
   L-Cysteine + H2O => Hydrogen sulfide + Ammonium + Pyruvate  (cytosol)
   Genes: WP_004317762.1

3. Cysteine synthase, EC 2.5.1.65
   O-Acetyl-L-serine + Hydrogen sulfide => Acetate + L-Cysteine + H+  (cytosol)
   Genes: WP_004299063.1 or WP_004313067.1

4. Cysteine desulfurase
   L-Cysteine => L-Alanine + Sulfur  (cytosol)
   Genes: WP_004315116.1

5. Sulfate adenyltransferase, EC 2.7.7.4
   ATP + GTP + H2O + Sulfate => Adenosine 5'-phosphosulfate + GDP + Phosphate + Diphosphate  (cytosol)
   Genes: WP_004298398.1 or (WP_004300897.1 and WP_004300898.1) or (WP_004300897.1 and WP_004320144.1) or (WP_004320142.1 and WP_004320144.1)

6. Adenylyl-sulfate kinase, EC 2.7.1.25
   Adenosine 5'-phosphosulfate + ATP => ADP + H+ + 3'-Phosphoadenylyl sulfate  (cytosol)
   Genes: WP_004308820.1 or (WP_004300897.1 and WP_004300898.1)

7. Phosphoadenylyl-sulfate reductase (thioredoxin), EC 1.8.4.8
   3'-Phosphoadenylyl sulfate + Reduced thioredoxin => 2 H+ + Adenosine 3',5'-bisphosphate + Sulfite + Oxidized thioredoxin  (cytosol)
   Genes: WP_004265846.1 or WP_004310378.1

8. 3',5'-bisphosphate nucleotidase, EC 3.1.3.7
   H2O + Adenosine 3',5'-bisphosphate => AMP + Phosphate  (cytosol)
   Genes: WP_004320146.1

9. Phosphoadenylyl-sulfate reductase (glutaredoxin), EC 1.8.4.8
   Glutaredoxin (reduced) + 3'-Phosphoadenylyl sulfate => Glutaredoxin (oxidized) + 2 H+ + Adenosine 3',5'-bisphosphate + Sulfite  (cytosol)
   Genes: WP_004311475.1 or WP_004326029.1

10. Serine O-acetyltransferase, EC 2.3.1.30
   Acetyl-CoA + L-Serine <=> O-Acetyl-L-serine + CoA  (cytosol)
   Genes: WP_004302095.1 or WP_004321484.1

11. O-acetyl-L-serine sulfhydrylase, EC 2.5.1.47
   O-Acetyl-L-serine + Thiosulfate => Acetate + S-Sulfo-L-cysteine  (cytosol)
   Genes: WP_083854733.1

12. S-sulfo-L-cysteine sulfite lyase
   2 Reduced glutathione + S-Sulfo-L-cysteine => L-Cysteine + Oxidized glutathione + H+ + Sulfite  (cytosol)